L-arginine degradation via ADI pathway in Streptomyces mangrovisoli

Class: Amino-acid degradation. Proteins placed by automatic annotation (unreviewed entries).

Sub-pathway: carbamoyl phosphate from L-arginine
Step 1 of 2: arginine deiminase (EC 3.5.3.6). Genes: arcA (WN71_020500, A0A1J4NUS1), arcA (WN71_013605, A0A1J4NY77)
  L-arginine + H2O = L-citrulline + NH4(+) [RHEA:19597]
